Organism: Glycine max
Source: MapMan bin assignment (MapMan store resource 533)

Genes assigned to this bin (2):
- LOC102661544 (uncharacterized LOC102661544)
- LOC100794351 (uncharacterized LOC100794351)

MapMan bin: Plant reproduction > gametogenesis > male gametophyt > regulatory protein (DUO3)
Identifier: 28.2.2.3
Parent bin: Plant reproduction > gametogenesis > male gametophyt
